Pathway: Phosphotransferase system (PTS) - Megamonas funiformis
KEGG pathway mfun02060
Organism: Megamonas funiformis (Prokaryotes > Bacteria > other Bacillota > Megamonas)
Derived from the reference map by orthology, which does not show that the pathway is active here.
Class: Environmental Information Processing > Membrane transport

## Interactions and regulation (reference wiring, genes placed by orthology)
- Key: -> activation, -| inhibition, => induced expression, =| repressed expression, --- binding, -+- dissociation, ..> indirect effect, -/- lost interaction, ... state change.
- ptsP -> GXM21_09860 [ptsH]/GXM21_11805 [ptsH] (phosphorylation)
- GXM21_09860 [ptsH]/GXM21_11805 [ptsH] -> GXM21_09085 [crr]; GXM21_01615 [nagE]; GXM21_03830 [scrA]; GXM21_12490 [bglF]; GXM21_00205 [lacF]; the complex of GXM21_02270 [celB] + GXM21_02280 [celA] + GXM21_02285 [celC]; GXM21_01035 [mtlA]; the complex of manZ + GXM21_10435 [manY]/GXM21_01510 [manY] + GXM21_01500 [manXa]; GXM21_10445 [agaF]/GXM21_00330 [agaF]; the complex of GXM21_03885 [srlE] + GXM21_03880 [srlB] + srlA; the complex of GXM21_03975 [gatB]/GXM21_12430 [gatB] + GXM21_03980 [gatC]/GXM21_12435 [gatC] + GXM21_03970 [gatA]/GXM21_12425 [gatA]; the complex of GXM21_05030 [ulaA] + GXM21_05040 [ulaC] + GXM21_05035 [ulaB] (phosphorylation)
- GXM21_09085 [crr] is linked to D-Glucose 6-phosphate (relation type not given)
- The complex of manZ + GXM21_10435 [manY]/GXM21_01510 [manY] + GXM21_01500 [manXa] is linked to D-Mannose 6-phosphate (relation type not given)
- GXM21_01615 [nagE] is linked to N-Acetyl-D-glucosamine 6-phosphate (relation type not given)
- GXM21_09085 [crr] is linked to Maltose 6'-phosphate/D-Glucose 6-phosphate (relation type not given)
- GXM21_12490 [bglF] is linked to Arbutin 6-phosphate/Salicin 6-phosphate (relation type not given)
- GXM21_03830 [scrA] is linked to Sucrose 6-phosphate (relation type not given)
- GXM21_09085 [crr] is linked to Arbutin 6-phosphate/Salicin 6-phosphate/6-Phospho-beta-D-glucosyl-(1,4)-D-glucose (relation type not given)
- GXM21_10445 [agaF]/GXM21_00330 [agaF] is linked to D-Galactosamine 6-phosphate (relation type not given)
- GXM21_10445 [agaF]/GXM21_00330 [agaF] is linked to N-Acetyl-D-galactosamine 6-phosphate (relation type not given)
- GXM21_09085 [crr] is linked to N-Acetylmuramic acid 6-phosphate (relation type not given)
- GXM21_09085 [crr] is linked to alpha,alpha'-Trehalose 6-phosphate (relation type not given)
- The complex of GXM21_03975 [gatB]/GXM21_12430 [gatB] + GXM21_03980 [gatC]/GXM21_12435 [gatC] + GXM21_03970 [gatA]/GXM21_12425 [gatA] is linked to Galactitol 1-phosphate (relation type not given)
- The complex of GXM21_03885 [srlE] + GXM21_03880 [srlB] + srlA is linked to Sorbitol 6-phosphate (relation type not given)
- GXM21_01035 [mtlA] is linked to D-Mannitol 1-phosphate (relation type not given)
- GXM21_00205 [lacF] is linked to Lactose 6'-phosphate (relation type not given)
- The complex of GXM21_05030 [ulaA] + GXM21_05040 [ulaC] + GXM21_05035 [ulaB] is linked to L-Ascorbate 6-phosphate (relation type not given)
- The complex of GXM21_02270 [celB] + GXM21_02280 [celA] + GXM21_02285 [celC] is linked to N,N'-Diacetylchitobiose 6'-phosphate/6-Phospho-beta-D-glucosyl-(1,4)-D-glucose (relation type not given)
- GXM21_09860 [ptsH]/GXM21_11805 [ptsH] -> GXM21_00365 [fruA]/GXM21_02785 [fruA] (phosphorylation)
- D-Glucose is linked to GXM21_09085 [crr] (relation type not given)
- D-Mannose is linked to the complex of manZ + GXM21_10435 [manY]/GXM21_01510 [manY] + GXM21_01500 [manXa] (relation type not given)
- pfkB is linked to beta-D-Fructose 1,6-bisphosphate (relation type not given)
- N-Acetyl-D-glucosamine is linked to GXM21_01615 [nagE] (relation type not given)
- Maltose/D-Glucose is linked to GXM21_09085 [crr] (relation type not given)
- Sucrose is linked to GXM21_03830 [scrA] (relation type not given)
- Arbutin/Salicin is linked to GXM21_12490 [bglF] (relation type not given)
- Arbutin/Salicin/Cellobiose is linked to GXM21_09085 [crr] (relation type not given)
- N-Acetyl-D-galactosamine is linked to GXM21_10445 [agaF]/GXM21_00330 [agaF] (relation type not given)
- D-Galactosamine is linked to GXM21_10445 [agaF]/GXM21_00330 [agaF] (relation type not given)
- Nitrogen is linked to GXM21_02790 [ptsN] (relation type not given)
- alpha,alpha-Trehalose is linked to GXM21_09085 [crr] (relation type not given)
- N-Acetylmuramate is linked to GXM21_09085 [crr] (relation type not given)
- D-Sorbitol is linked to the complex of GXM21_03885 [srlE] + GXM21_03880 [srlB] + srlA (relation type not given)
- Galactitol is linked to the complex of GXM21_03975 [gatB]/GXM21_12430 [gatB] + GXM21_03980 [gatC]/GXM21_12435 [gatC] + GXM21_03970 [gatA]/GXM21_12425 [gatA] (relation type not given)
- Lactose is linked to GXM21_00205 [lacF] (relation type not given)
- Mannitol is linked to GXM21_01035 [mtlA] (relation type not given)
- Ascorbate is linked to the complex of GXM21_05030 [ulaA] + GXM21_05040 [ulaC] + GXM21_05035 [ulaB] (relation type not given)
- Cellobiose/Chitobiose is linked to the complex of GXM21_02270 [celB] + GXM21_02280 [celA] + GXM21_02285 [celC] (relation type not given)

## Genes
- ptsP (GXM21_11800): phosphoenolpyruvate--protein phosphotransferase [K08483; EC 2.7.3.9]
- GXM21_09860: HPr family phosphocarrier protein [K02784]
- GXM21_11805: HPr family phosphocarrier protein [K02784]
- GXM21_09085: PTS glucose transporter subunit IIA [K02777; EC 2.7.1.-]
- GXM21_01615: PTS transporter subunit EIIC [K02804; EC 2.7.1.193]
- GXM21_03830: PTS transporter subunit EIIC [K02810; EC 2.7.1.211]
- GXM21_12490: PTS transporter subunit EIIC [K02757; EC 2.7.1.-]
- GXM21_08415: PTS transporter subunit EIIC [K02750; EC 2.7.1.208, 2.7.1.-]
- GXM21_01035: PTS mannitol transporter subunit IICBA [K02800; EC 2.7.1.197]
- GXM21_00205: PTS lactose/cellobiose transporter subunit IIA [K02786; EC 2.7.1.207]
- GXM21_02285: PTS lactose/cellobiose transporter subunit IIA [K02759; EC 2.7.1.196, 2.7.1.205]
- GXM21_02280: PTS sugar transporter subunit IIB [K02760; EC 2.7.1.196, 2.7.1.205]
- GXM21_02270: PTS sugar transporter subunit IIC [K02761]
- GXM21_01500: PTS sugar transporter subunit IIA [K02793; EC 2.7.1.191]
- GXM21_10435: PTS sugar transporter subunit IIC [K02795]
- GXM21_01510: PTS mannose/fructose/sorbose transporter subunit IIC [K02795]
- manZ (GXM21_01515): PTS mannose transporter subunit IID [K02796]
- GXM21_10445: PTS fructose transporter subunit IIA [K02744; EC 2.7.1.-]
- GXM21_00330: PTS sugar transporter subunit IIA [K02744; EC 2.7.1.-]
- GXM21_03880: PTS glucitol/sorbitol transporter subunit IIA [K02781; EC 2.7.1.198]
- GXM21_03885: PTS glucitol/sorbitol transporter subunit IIB [K02782; EC 2.7.1.198]
- srlA (GXM21_03890): PTS glucitol/sorbitol transporter subunit IIC [K02783]
- GXM21_03970: PTS sugar transporter subunit IIA [K02773; EC 2.7.1.200]
- GXM21_12425: PTS sugar transporter subunit IIA [K02773; EC 2.7.1.200]
- GXM21_03975: PTS sugar transporter subunit IIB [K02774; EC 2.7.1.200]
- GXM21_12430: PTS sugar transporter subunit IIB [K02774; EC 2.7.1.200]
- GXM21_03980: PTS galactitol transporter subunit IIC [K02775]
- GXM21_12435: PTS galactitol transporter subunit IIC [K02775]
- GXM21_05040: PTS sugar transporter subunit IIA [K02821; EC 2.7.1.194]
- GXM21_05035: PTS sugar transporter subunit IIB [K02822; EC 2.7.1.194]
- GXM21_05030: PTS sugar transporter subunit IIC [K03475]
- GXM21_00365: PTS transporter subunit EIIA [K02770; EC 2.7.1.202]
- GXM21_02785: PTS transporter subunit EIIC [K02770; EC 2.7.1.202]
- pfkB (GXM21_00370): 1-phosphofructokinase [K00882; EC 2.7.1.56]
- GXM21_02790: PTS sugar transporter subunit IIA [K02806; EC 2.7.1.-]
